Fatty acid biosynthesis in Desulfoscipio geothermicus DSM 3669

Class: Lipid metabolism. Proteins placed by automatic annotation (unreviewed entries).

Member: beta-ketoacyl-[acyl-carrier-protein] synthase III (EC 2.3.1.180); branched-chain beta-ketoacyl-[acyl-carrier-protein] synthase (EC 2.3.1.300). Genes: fabH (SAMN05660706_10680, A0A1I6D6S7)
  malonyl-[ACP] + acetyl-CoA + H(+) = 3-oxobutanoyl-[ACP] + CO2 + CoA [RHEA:12080]
  2-methylpropanoyl-CoA + malonyl-[ACP] + H(+) = 4-methyl-3-oxopentanoyl-[ACP] + CO2 + CoA [RHEA:42268]
  3-methylbutanoyl-CoA + malonyl-[ACP] + H(+) = 5-methyl-3-oxohexanoyl-[ACP] + CO2 + CoA [RHEA:42272]
  (2S)-2-methylbutanoyl-CoA + malonyl-[ACP] + H(+) = (4S)-4-methyl-3-oxohexanoyl-[ACP] + CO2 + CoA [RHEA:42276]
Member: 3-oxoacyl-[acyl-carrier-protein] reductase (EC 1.1.1.100). Genes: SAMN05660706_101123 (A0A1I6CPI2), SAMN05660706_10677 (A0A1I6D6W3)
  a (3R)-hydroxyacyl-[ACP] + NADP(+) = a 3-oxoacyl-[ACP] + NADPH + H(+) [RHEA:17397]
Member: beta-ketoacyl-[acyl-carrier-protein] synthase I (EC 2.3.1.41); beta-ketoacyl-[acyl-carrier-protein] synthase II (EC 2.3.1.179). Genes: SAMN05660706_101122 (A0A1I6CPJ8), SAMN05660706_10675 (A0A1I6D6Z8)
  a fatty acyl-[ACP] + malonyl-[ACP] + H(+) = a 3-oxoacyl-[ACP] + holo-[ACP] + CO2 [RHEA:22836]
  (9Z)-hexadecenoyl-[ACP] + malonyl-[ACP] + H(+) = 3-oxo-(11Z)-octadecenoyl-[ACP] + holo-[ACP] + CO2 [RHEA:55040]
Other members. Genes: acpP (SAMN05660706_10676, A0A1I6D705), SAMN05660706_10845 (A0A1I6DBH4)
